A KEGG organism pathway
Organism: Chroicocephalus ridibundus (black-headed gull) (Eukaryotes > Animals > Birds > other Neoaves)
Projected from a reference pathway through KEGG orthologs, so not all of it need apply to this organism.
Only part of this genome's gene assignments is listed here.

Reaction sequence 1 (genes listed for only part of it)
Step 1: 4-Hydroxybenzoate + all-trans-Polyprenyl diphosphate => 4-Hydroxy-3-polyprenylbenzoate. all-trans-Polyprenyl diphosphate + 4-Hydroxybenzoate <=> 4-Hydroxy-3-polyprenylbenzoate + Diphosphate (R05000, EC 2.5.1.39). Catalysed by 4-hydroxybenzoate polyprenyltransferase: COQ2 (134516056).
Step 2: 4-Hydroxy-3-polyprenylbenzoate => 3,4-Dihydroxy-5-polyprenylbenzoate. 4-Hydroxy-3-polyprenylbenzoate + 2 Reduced [2Fe-2S] ferredoxin + Oxygen + 2 H+ <=> 3,4-Dihydroxy-5-polyprenylbenzoate + 2 Oxidized [2Fe-2S] ferredoxin + H2O (R08770, EC 1.14.15.45). Catalysed by 4-hydroxy-3-polyprenylbenzoate 5-hydroxylase / 2-methoxy-6-polyprenylphenol 4-hydroxylase: COQ6 (134515576).
Step 3: 3,4-Dihydroxy-5-polyprenylbenzoate => 3-Methoxy-4-hydroxy-5-polyprenylbenzoate. 3,4-Dihydroxy-5-polyprenylbenzoate + S-Adenosyl-L-methionine <=> 3-Methoxy-4-hydroxy-5-polyprenylbenzoate + S-Adenosyl-L-homocysteine (R08771, EC 2.1.1.114). Catalysed by polyprenyldihydroxybenzoate methyltransferase / 3-demethylubiquinol 3-O-methyltransferase: COQ3 (134513357).
Step 4: 3-Methoxy-4-hydroxy-5-polyprenylbenzoate => 2-Polyprenyl-6-methoxyphenol. 3-Methoxy-4-hydroxy-5-polyprenylbenzoate <=> 2-Polyprenyl-6-methoxyphenol + CO2 (R08772, EC 4.1.1.130). Catalysed by 4-hydroxy-3-methoxy-5-polyprenylbenzoate decarboxylase: COQ4 (134523612).
Step 5: 2-Polyprenyl-6-methoxyphenol => 2-Methoxy-6-all-trans-polyprenyl-1,4-benzoquinol. 2-Polyprenyl-6-methoxyphenol + 2 Reduced [2Fe-2S] ferredoxin + Oxygen + 2 H+ <=> 2-Methoxy-6-all-trans-polyprenyl-1,4-benzoquinol + 2 Oxidized [2Fe-2S] ferredoxin + H2O (R13426, EC 1.14.15.46). Catalysed by 4-hydroxy-3-polyprenylbenzoate 5-hydroxylase / 2-methoxy-6-polyprenylphenol 4-hydroxylase: COQ6.
Step 6: 2-Methoxy-6-all-trans-polyprenyl-1,4-benzoquinol => 5-Methoxy-2-methyl-3-(all-trans-polyprenyl)benzene-1,4-diol. S-Adenosyl-L-methionine + 2-Methoxy-6-all-trans-polyprenyl-1,4-benzoquinol <=> S-Adenosyl-L-homocysteine + 5-Methoxy-2-methyl-3-(all-trans-polyprenyl)benzene-1,4-diol (R09737, EC 2.1.1.201). Catalysed by 2-methoxy-6-polyprenyl-1,4-benzoquinol methylase: COQ5 (134522680).
Step 7: 5-Methoxy-2-methyl-3-(all-trans-polyprenyl)benzene-1,4-diol <=> 2-Polyprenyl-3-methyl-6-methoxy-1,4-benzoquinone. Reaction R13456.
Step 8: 2-Polyprenyl-3-methyl-6-methoxy-1,4-benzoquinone => 2-Polyprenyl-3-methyl-5-hydroxy-6-methoxy-1,4-benzoquinone. 2-Polyprenyl-3-methyl-6-methoxy-1,4-benzoquinone + NADH + Oxygen <=> 2-Polyprenyl-3-methyl-5-hydroxy-6-methoxy-1,4-benzoquinone + NAD+ + H2O (R13408, EC 1.14.13.253). Catalysed by 3-demethoxyubiquinone 3-hydroxylase (NADH): COQ7 (134520085).
Step 9: 2-Polyprenyl-3-methyl-5-hydroxy-6-methoxy-1,4-benzoquinone <=> Ubiquinone. 2-Polyprenyl-3-methyl-5-hydroxy-6-methoxy-1,4-benzoquinone + S-Adenosyl-L-methionine <=> Ubiquinone + S-Adenosyl-L-homocysteine (R08781, EC 2.1.1.64). Catalysed by polyprenyldihydroxybenzoate methyltransferase / 3-demethylubiquinol 3-O-methyltransferase: COQ3.

Further reactions
Phylloquinol => Vitamin K1 epoxide. Gla protein + Vitamin K1 epoxide + H2O <=> Gla protein precursor + Phylloquinol + CO2 + Oxygen (R05144, EC 4.1.1.90). Catalysed by vitamin K-dependent gamma-carboxylase: GGCX (134526582).
Vitamin K1 epoxide => Phylloquinone. Phylloquinone + Oxidized dithiothreitol + H2O <=> Vitamin K1 epoxide + Dithiothreitol (R03511, EC 1.17.4.4). Catalysed by vitamin-K-epoxide reductase (warfarin-sensitive): VKORC1 (134508136), VKORC1L1 (134518191).
Menaquinol => 2,3-Epoxymenaquinone. 2,3-Epoxymenaquinone + Gla protein + H2O <=> Menaquinol + Gla protein precursor + CO2 + Oxygen (R09991, EC 4.1.1.90). Catalysed by vitamin K-dependent gamma-carboxylase: GGCX.
2,3-Epoxymenaquinone => Menaquinone. 2,3-Epoxymenaquinone + Dithiothreitol <=> Menaquinone + Oxidized dithiothreitol + H2O (R09992, EC 1.17.4.4). Catalysed by vitamin-K-epoxide reductase (warfarin-sensitive): VKORC1, VKORC1L1.
L-Tyrosine => 3-(4-Hydroxyphenyl)pyruvate. L-Tyrosine + 2-Oxoglutarate <=> 3-(4-Hydroxyphenyl)pyruvate + L-Glutamate (R00734, EC 2.6.1.5). Catalysed by tyrosine aminotransferase: TAT (134515707).
2-Hexaprenyl-3-methyl-5-hydroxy-6-methoxy-1,4-benzoquinone => Ubiquinone. 2-Hexaprenyl-3-methyl-5-hydroxy-6-methoxy-1,4-benzoquinone + S-Adenosyl-L-methionine <=> Ubiquinone-6 + S-Adenosyl-L-homocysteine (R02175, EC 2.1.1.64). Catalysed by polyprenyldihydroxybenzoate methyltransferase / 3-demethylubiquinol 3-O-methyltransferase: COQ3.
S-Adenosyl-L-methionine + 3-Demethylubiquinone-9 <=> S-Adenosyl-L-homocysteine + Ubiquinone-9 (R07235, EC 2.1.1.64). Catalysed by polyprenyldihydroxybenzoate methyltransferase / 3-demethylubiquinol 3-O-methyltransferase: COQ3.
2-Polyprenyl-6-methoxyphenol + Oxygen <=> 2-Polyprenyl-6-methoxy-1,4-benzoquinone + H2O (R08773, EC 1.14.13.-). Catalysed by 4-hydroxy-3-polyprenylbenzoate 5-hydroxylase / 2-methoxy-6-polyprenylphenol 4-hydroxylase: COQ6.
2-Polyprenyl-6-methoxy-1,4-benzoquinone + S-Adenosyl-L-methionine <=> 2-Polyprenyl-3-methyl-6-methoxy-1,4-benzoquinone + S-Adenosyl-L-homocysteine (R08774). Catalysed by 2-methoxy-6-polyprenyl-1,4-benzoquinol methylase: COQ5.

Name of this pathway: Ubiquinone and other terpenoid-quinone biosynthesis - Chroicocephalus ridibundus (black-headed gull)
KEGG pathway crid00130
Class: Metabolism > Metabolism of cofactors and vitamins

Modules complete in this genome
Ubiquinone biosynthesis, eukaryotes, 4-hydroxybenzoate + polyprenyl-PP => ubiquinone (M00128)
